Organism: Vaccinium macrocarpon
Source: MapMan bin assignment (PLAZA 5.0)

Genes assigned to this bin (2):
- vmacro07855
- vmacro13691

MapMan bin: Cell wall organisation > cellulose > cellulose synthase complex (CSC) > CSC assembly > regulatory protein (STELLO)
Identifier: 21.1.1.2.1
Parent bin: Cell wall organisation > cellulose > cellulose synthase complex (CSC) > CSC assembly
